MapMan bin: External stimuli response > light > UV-B light
Species: Brassica rapa
Database: MapMan bin assignment (PLAZA 5.0)
Identifier: 26.1.3
Parent bin: External stimuli response > light
Child terms with annotated genes: External stimuli response > light > UV-B light > photoreceptor (UVR8) (3); External stimuli response > light > UV-B light > transcriptional regulator (HY5) (3); External stimuli response > light > UV-B light > regulatory protein (RUP) (2)

External stimuli response > light > UV-B light > photoreceptor (UVR8) (3):
- BraA02t09225Z
- BraA06t25996Z
- BraA09t36493Z

External stimuli response > light > UV-B light > transcriptional regulator (HY5) (3):
- BraA01t03735Z
- BraA02t05076Z
- BraA05t22053Z

External stimuli response > light > UV-B light > regulatory protein (RUP) (2):
BraA03t10867Z, BraA09t36328Z
